MapMan bin: Protein homeostasis > ubiquitin-proteasome system > ubiquitin-fold protein conjugation > Cullin-based ubiquitylation complexes > CUL3-BTB E3 ubiquitin ligase complexes > BTB/POZ substrate adaptor activities > substate adaptor (FBL)
Species: Salvia bowleyana
Database: MapMan bin assignment (PLAZA 5.0)
Identifier: 19.2.2.8.2.2.3
Parent bin: Protein homeostasis > ubiquitin-proteasome system > ubiquitin-fold protein conjugation > Cullin-based ubiquitylation complexes > CUL3-BTB E3 ubiquitin ligase complexes > BTB/POZ substrate adaptor activities

Genes assigned to this bin (1):
- SalBow5G0766
